# Aminoacyl-tRNA biosynthesis - Clostridium carboxidivorans
KEGG pathway cck00970
Organism: Clostridium carboxidivorans (Prokaryotes > Bacteria > Clostridia > Clostridium)
The steps and any description are KEGG's general ones. This genome's genes are matched to them by orthology.
Class: Genetic Information Processing > Translation

Reactions:
L-Tyrosine => L-Tyrosyl-tRNA(Tyr). ATP + L-Tyrosine + tRNA(Tyr) <=> AMP + Diphosphate + L-Tyrosyl-tRNA(Tyr) (R02918, EC 6.1.1.1). Catalysed by tyrosyl-tRNA synthetase: Ccar_12310, Ccar_18890.
L-Alanine => L-Alanyl-tRNA. ATP + L-Alanine + tRNA(Ala) <=> AMP + Diphosphate + L-Alanyl-tRNA (R03038, EC 6.1.1.7). Catalysed by alanyl-tRNA synthetase: Ccar_00380, Ccar_12785.
L-Arginine => L-Arginyl-tRNA(Arg). ATP + L-Arginine + tRNA(Arg) <=> AMP + Diphosphate + L-Arginyl-tRNA(Arg) (R03646, EC 6.1.1.19). Catalysed by arginyl-tRNA synthetase: Ccar_08850.
L-Aspartate => L-Aspartyl-tRNA(Asn). ATP + L-Aspartate + tRNA(Asn) <=> AMP + Diphosphate + L-Aspartyl-tRNA(Asn) (R03647, EC 6.1.1.23). Catalysed by nondiscriminating aspartyl-tRNA synthetase: Ccar_13025.
L-Asparagine => L-Asparaginyl-tRNA(Asn). ATP + L-Asparagine + tRNA(Asn) <=> AMP + Diphosphate + L-Asparaginyl-tRNA(Asn) (R03648, EC 6.1.1.22). Catalysed by asparaginyl-tRNA synthetase: Ccar_20375.
L-Asparaginyl-tRNA(Asn) => L-Aspartyl-tRNA(Asn). L-Asparaginyl-tRNA(Asn) + L-Glutamate + Orthophosphate + ADP <=> L-Aspartyl-tRNA(Asn) + L-Glutamine + ATP + H2O (R04212, EC 6.3.5.6). Catalysed by aspartyl-tRNA(Asn)/glutamyl-tRNA(Gln) amidotransferase subunit A: gatA (Ccar_13015); aspartyl-tRNA(Asn)/glutamyl-tRNA(Gln) amidotransferase subunit B: Ccar_13010; aspartyl-tRNA(Asn)/glutamyl-tRNA(Gln) amidotransferase subunit C: Ccar_13020.
L-Cysteine => L-Cysteinyl-tRNA(Cys). ATP + L-Cysteine + tRNA(Cys) <=> AMP + Diphosphate + L-Cysteinyl-tRNA(Cys) (R03650, EC 6.1.1.16). Catalysed by cysteinyl-tRNA synthetase: cysS (Ccar_12830), Ccar_19945.
L-Glutamine => Glutaminyl-tRNA. ATP + L-Glutamine + tRNA(Gln) <=> AMP + Diphosphate + Glutaminyl-tRNA (R03652, EC 6.1.1.18). Catalysed by glutaminyl-tRNA synthetase: Ccar_01860.
Glutaminyl-tRNA => L-Glutamyl-tRNA(Gln). Glutaminyl-tRNA + L-Glutamate + Orthophosphate + ADP <=> L-Glutamyl-tRNA(Gln) + L-Glutamine + ATP + H2O (R03905, EC 6.3.5.7). Catalysed by aspartyl-tRNA(Asn)/glutamyl-tRNA(Gln) amidotransferase subunit A: gatA; aspartyl-tRNA(Asn)/glutamyl-tRNA(Gln) amidotransferase subunit B: Ccar_13010; aspartyl-tRNA(Asn)/glutamyl-tRNA(Gln) amidotransferase subunit C: Ccar_13020.
Glycine => Glycyl-tRNA(Gly). ATP + Glycine + tRNA(Gly) <=> AMP + Diphosphate + Glycyl-tRNA(Gly) (R03654, EC 6.1.1.14). Catalysed by glycyl-tRNA synthetase: Ccar_20040.
L-Histidine => L-Histidyl-tRNA(His). ATP + L-Histidine + tRNA(His) <=> AMP + Diphosphate + L-Histidyl-tRNA(His) (R03655, EC 6.1.1.21). Catalysed by histidyl-tRNA synthetase: Ccar_17035.
L-Isoleucine => L-Isoleucyl-tRNA(Ile). ATP + L-Isoleucine + tRNA(Ile) <=> AMP + Diphosphate + L-Isoleucyl-tRNA(Ile) (R03656, EC 6.1.1.5). Catalysed by isoleucyl-tRNA synthetase: Ccar_21350.
L-Leucine => L-Leucyl-tRNA. ATP + L-Leucine + tRNA(Leu) <=> AMP + Diphosphate + L-Leucyl-tRNA (R03657, EC 6.1.1.4). Catalysed by leucyl-tRNA synthetase: Ccar_21915.
L-Lysine => L-Lysyl-tRNA. ATP + L-Lysine + tRNA(Lys) <=> AMP + Diphosphate + L-Lysyl-tRNA (R03658, EC 6.1.1.6). Catalysed by lysyl-tRNA synthetase, class II: Ccar_20050.
L-Methionine => L-Methionyl-tRNA. ATP + L-Methionine + tRNA(Met) <=> AMP + Diphosphate + L-Methionyl-tRNA (R03659, EC 6.1.1.10). Catalysed by methionyl-tRNA synthetase: Ccar_21275.
L-Methionyl-tRNA + 10-Formyltetrahydrofolate <=> Tetrahydrofolate + N-Formylmethionyl-tRNA (R03940, EC 2.1.2.9). Catalysed by methionyl-tRNA formyltransferase: Ccar_00595.
L-Phenylalanine => L-Phenylalanyl-tRNA(Phe). ATP + L-Phenylalanine + tRNA(Phe) <=> AMP + Diphosphate + L-Phenylalanyl-tRNA(Phe) (R03660, EC 6.1.1.20). Catalysed by phenylalanyl-tRNA synthetase alpha chain: pheS (Ccar_17420); phenylalanyl-tRNA synthetase beta chain: Ccar_17415.
L-Proline => L-Prolyl-tRNA(Pro). ATP + L-Proline + tRNA(Pro) <=> AMP + Diphosphate + L-Prolyl-tRNA(Pro) (R03661, EC 6.1.1.15). Catalysed by prolyl-tRNA synthetase: Ccar_19110, Ccar_19950.
L-Serine => L-Seryl-tRNA(Ser). ATP + L-Serine + tRNA(Ser) <=> AMP + Diphosphate + L-Seryl-tRNA(Ser) (R03662, EC 6.1.1.11). Catalysed by seryl-tRNA synthetase: Ccar_05135, Ccar_20835.
L-Threonine => L-Threonyl-tRNA(Thr). ATP + L-Threonine + tRNA(Thr) <=> AMP + Diphosphate + L-Threonyl-tRNA(Thr) (R03663, EC 6.1.1.3). Catalysed by threonyl-tRNA synthetase: Ccar_17445.
L-Tryptophan => L-Tryptophanyl-tRNA(Trp). ATP + L-Tryptophan + tRNA(Trp) <=> AMP + Diphosphate + L-Tryptophanyl-tRNA(Trp) (R03664, EC 6.1.1.2). Catalysed by tryptophanyl-tRNA synthetase: Ccar_18935.
L-Valine => L-Valyl-tRNA(Val). ATP + L-Valine + tRNA(Val) <=> AMP + Diphosphate + L-Valyl-tRNA(Val) (R03665, EC 6.1.1.9). Catalysed by valyl-tRNA synthetase: Ccar_10860, Ccar_18025.
L-Aspartate => L-Aspartyl-tRNA(Asp). tRNA(Asp) + L-Aspartate + ATP <=> L-Aspartyl-tRNA(Asp) + Diphosphate + AMP (R05577, EC 6.1.1.12, 6.1.1.23). Catalysed by aspartyl-tRNA synthetase: Ccar_17030; nondiscriminating aspartyl-tRNA synthetase: Ccar_13025.
L-Glutamate => L-Glutamyl-tRNA(Glu). tRNA(Glu) + L-Glutamate + ATP <=> L-Glutamyl-tRNA(Glu) + Diphosphate + AMP (R05578, EC 6.1.1.17). Catalysed by glutamyl-tRNA synthetase: Ccar_02390.
L-Serine => L-Seryl-tRNA(Sec). ATP + L-Serine + tRNA(Sec) <=> AMP + Diphosphate + L-Seryl-tRNA(Sec) (R08218, EC 6.1.1.11). Catalysed by seryl-tRNA synthetase: Ccar_05135, Ccar_20835.
L-Seryl-tRNA(Sec) => L-Selenocysteinyl-tRNA(Sec). L-Seryl-tRNA(Sec) + Selenophosphoric acid <=> L-Selenocysteinyl-tRNA(Sec) + Orthophosphate (R08219, EC 2.9.1.1). Catalysed by L-seryl-tRNA(Ser) seleniumtransferase: Ccar_15865.

Other genes on the map:
Ccar_20795: tRNA-Ala [K14218]
Ccar_22860: tRNA-Ala [K14218]
Ccar_18345: tRNA-Arg [K14219]
Ccar_18380: tRNA-Arg [K14219]
Ccar_18400: tRNA-Arg [K14219]
Ccar_20850: tRNA-Arg [K14219]
Ccar_20870: tRNA-Arg [K14219]
Ccar_17590: tRNA-Asn [K14220]
Ccar_20015: tRNA-Asn [K14220]
Ccar_20045: tRNA-Asn [K14220]
Ccar_22920: tRNA-Asn [K14220]
Ccar_17490: tRNA-Asp [K14221]
Ccar_20495: tRNA-Asp [K14221]
Ccar_20515: tRNA-Asp [K14221]
Ccar_17475: tRNA-Cys [K14222]
Ccar_21085: tRNA-Cys [K14222]
Ccar_14910: tRNA-Gln [K14223]
Ccar_21920: tRNA-Gln [K14223]
Ccar_12985: tRNA-Glu [K14224]
Ccar_15315: tRNA-Glu [K14224]
Ccar_20505: tRNA-Glu [K14224]
Ccar_20525: tRNA-Glu [K14224]
Ccar_17480: tRNA-Gly [K14225]
Ccar_18350: tRNA-Gly [K14225]
Ccar_18355: tRNA-Gly [K14225]
Ccar_18385: tRNA-Gly [K14225]
Ccar_18405: tRNA-Gly [K14225]
Ccar_19915: tRNA-Gly [K14225]
Ccar_18370: tRNA-His [K14226]
Ccar_22865: tRNA-Ile [K14227]
Ccar_14900: tRNA-Leu [K14228]
Ccar_16315: tRNA-Leu [K14228]
Ccar_16390: tRNA-Leu [K14228]
Ccar_18360: tRNA-Leu [K14228]
Ccar_20105: tRNA-Leu [K14228]
Ccar_22090: tRNA-Leu [K14228]
Ccar_22850: tRNA-Leu [K14228]
Ccar_14905: tRNA-Lys [K14229]
Ccar_18365: tRNA-Lys [K14229]
Ccar_18375: tRNA-Lys [K14229]
Ccar_18395: tRNA-Lys [K14229]
Ccar_21015: tRNA-Lys [K14229]
Ccar_04300: tRNA-Met [K14230]
Ccar_10955: tRNA-Met [K14230]
Ccar_20095: tRNA-Met [K14230]
Ccar_20100: tRNA-Met [K14230]
Ccar_20790: tRNA-Met [K14230]
Ccar_17485: tRNA-Phe [K14231]
Ccar_21055: tRNA-Phe [K14231]
Ccar_22880: tRNA-Phe [K14231]
Ccar_18390: tRNA-Pro [K14232]
Ccar_18410: tRNA-Pro [K14232]
Ccar_18415: tRNA-Pro [K14232]
Ccar_01290: tRNA-Ser [K14233]
Ccar_20840: tRNA-Ser [K14233]
Ccar_20845: tRNA-Ser [K14233]
Ccar_20910: tRNA-Ser [K14233]
Ccar_20915: tRNA-Ser [K14233]
Ccar_19910: tRNA-Thr [K14234]
Ccar_20490: tRNA-Thr [K14234]
Ccar_20510: tRNA-Thr [K14234]
Ccar_20590: tRNA-Thr [K14234]
Ccar_21805: tRNA-Thr [K14234]
Ccar_21820: tRNA-Thr [K14234]
Ccar_18850: tRNA-Trp [K14235]
Ccar_21810: tRNA-Tyr [K14236]
Ccar_21825: tRNA-Tyr [K14236]
Ccar_17495: tRNA-Val [K14237]
Ccar_20500: tRNA-Val [K14237]
Ccar_20520: tRNA-Val [K14237]
Ccar_21815: tRNA-Val [K14237]
